Pathway: Galactose metabolism - Clostridium saccharobutylicum
KEGG pathway csb00052
Organism: Clostridium saccharobutylicum (Prokaryotes > Bacteria > Clostridia > Clostridium)
Projected from a reference pathway through KEGG orthologs, so not all of it need apply to this organism.
Class: Metabolism > Carbohydrate metabolism

[Galactose degradation, Leloir pathway, galactose => alpha-D-glucose-1P (module M00632, complete in this genome)]
1. D-Galactose <=> alpha-D-Galactose (R10619, EC 5.1.3.3). Catalysed by aldose 1-epimerase: mro (CLSA_c07460).
2. alpha-D-Galactose => alpha-D-Galactose 1-phosphate. ATP + alpha-D-Galactose <=> ADP + alpha-D-Galactose 1-phosphate (R01092, EC 2.7.1.6). Catalysed by galactokinase: galK (CLSA_c08530).
3. alpha-D-Galactose 1-phosphate + UDP-glucose <=> UDP-alpha-D-galactose + D-Glucose 1-phosphate. UDP-glucose + alpha-D-Galactose 1-phosphate <=> D-Glucose 1-phosphate + UDP-alpha-D-galactose (R00955, EC 2.7.7.12). Catalysed by UDPglucose--hexose-1-phosphate uridylyltransferase: galT (CLSA_c08510).
4. UDP-alpha-D-galactose <=> UDP-glucose. UDP-glucose <=> UDP-alpha-D-galactose (R00291, EC 5.1.3.2). Catalysed by UDP-glucose 4-epimerase: galE1 (CLSA_c00920), galE2 (CLSA_c08520).

[Further reactions]
D-Tagatose 6-phosphate <=> D-Tagatose 1,6-bisphosphate. D-Tagatose 6-phosphate + ATP <=> D-Tagatose 1,6-bisphosphate + ADP (R03236, EC 2.7.1.11, 2.7.1.144). Catalysed by 6-phosphofructokinase 1: pfkA (CLSA_c42910); tagatose 6-phosphate kinase: lacC (CLSA_c41060); ATP-dependent phosphofructokinase / diphosphate-dependent phosphofructokinase: pfkA2 (CLSA_c12430), pfp (CLSA_c40070).
D-Tagatose 1,6-bisphosphate <=> Glycerone phosphate + D-Glyceraldehyde 3-phosphate (R01069, EC 4.1.2.40). Catalysed by tagatose 1,6-diphosphate aldolase GatY/KbaY: gatY (CLSA_c41070).
D-Tagatose 6-phosphate <=> D-Tagatose 1,6-bisphosphate. CTP + D-Tagatose 6-phosphate <=> CDP + D-Tagatose 1,6-bisphosphate (R03237, EC 2.7.1.11). Catalysed by 6-phosphofructokinase 1: pfkA.
D-Tagatose 6-phosphate <=> D-Tagatose 1,6-bisphosphate. UTP + D-Tagatose 6-phosphate <=> UDP + D-Tagatose 1,6-bisphosphate (R03238, EC 2.7.1.11). Catalysed by 6-phosphofructokinase 1: pfkA.
D-Tagatose 6-phosphate <=> D-Tagatose 1,6-bisphosphate. ITP + D-Tagatose 6-phosphate <=> IDP + D-Tagatose 1,6-bisphosphate (R03239, EC 2.7.1.11). Catalysed by 6-phosphofructokinase 1: pfkA.
Galactitol => Galactitol 1-phosphate. Galactitol + Protein N(pi)-phospho-L-histidine <=> Galactitol 1-phosphate + Protein histidine (R05570, EC 2.7.1.200). Catalysed by galactitol PTS system EIIA component: ptsN (CLSA_c18050); galactitol PTS system EIIB component: CLSA_c18060; galactitol PTS system EIIC component: gatC2 (CLSA_c18070).
D-Galactose <=> D-Tagatose (R13545, EC 5.3.1.4). Catalysed by L-arabinose isomerase: araA (CLSA_c07560).
Lactose => alpha-D-Glucose + D-Galactose. Lactose + H2O <=> alpha-D-Glucose + D-Galactose (R01678, EC 3.2.1.23). Catalysed by beta-galactosidase: cbgA (CLSA_c32310).
alpha-D-Glucose <=> alpha-D-Glucose 6-phosphate. ATP + alpha-D-Glucose <=> ADP + alpha-D-Glucose 6-phosphate (R01786, EC 2.7.1.2). Catalysed by glucokinase: glcK (CLSA_c43480).
Lactose => Lactose 6'-phosphate. Protein N(pi)-phospho-L-histidine + Lactose <=> Protein histidine + Lactose 6'-phosphate (R04393, EC 2.7.1.207). Catalysed by lactose PTS system EIIA component: lacF (CLSA_c41100); lactose PTS system EIICB component: lacE (CLSA_c41090).
Lactose 6'-phosphate => D-Galactose 6-phosphate. Lactose 6'-phosphate + H2O <=> beta-D-Glucose + D-Galactose 6-phosphate (R03256, EC 3.2.1.85). Catalysed by 6-phospho-beta-galactosidase: lacG (CLSA_c41080).
D-Galactose 6-phosphate <=> D-Tagatose 6-phosphate (R03240, EC 5.3.1.26). Catalysed by galactose-6-phosphate isomerase: lacB (CLSA_c41110), lacA2 (CLSA_c41120).
Galactan => D-Galactose. Galactan + H2O <=> D-Galactose + Galactan (R01105, EC 3.2.1.23). Catalysed by beta-galactosidase: cbgA.
alpha-D-Galactosyl-(1->3)-1D-myo-inositol <=> D-Galactose + myo-Inositol. alpha-D-Galactosyl-(1->3)-1D-myo-inositol + H2O <=> myo-Inositol + D-Galactose (R01194, EC 3.2.1.22). Catalysed by alpha-galactosidase: agaR (CLSA_c08670).
Raffinose => Sucrose. Raffinose + H2O <=> D-Galactose + Sucrose (R01103, EC 3.2.1.22). Catalysed by alpha-galactosidase: agaR.
Sucrose => D-Glucose + D-Fructose. Sucrose + H2O <=> D-Fructose + D-Glucose (R00801, EC 3.2.1.26). Catalysed by beta-fructofuranosidase: sacA2 (CLSA_c44280).
Raffinose => Melibiose. Raffinose + H2O <=> Melibiose + D-Fructose (R02410, EC 3.2.1.26). Catalysed by beta-fructofuranosidase: sacA2.
Melibiose => D-Galactose + D-Glucose. Melibiose + H2O <=> D-Galactose + D-Glucose (R01101, EC 3.2.1.22). Catalysed by alpha-galactosidase: agaR.
Stachyose => D-Galactose + Raffinose. Stachyose + H2O <=> Raffinose + D-Galactose (R03634, EC 3.2.1.22). Catalysed by alpha-galactosidase: agaR.
Stachyose => D-Gal alpha 1->6D-Gal alpha 1->6D-Glucose. Stachyose + H2O <=> D-Gal alpha 1->6D-Gal alpha 1->6D-Glucose + D-Fructose (R03635, EC 3.2.1.26). Catalysed by beta-fructofuranosidase: sacA2.
D-Gal alpha 1->6D-Gal alpha 1->6D-Glucose => Melibiose + D-Galactose. D-Gal alpha 1->6D-Gal alpha 1->6D-Glucose + H2O <=> D-Galactose + Melibiose (R05549, EC 3.2.1.22). Catalysed by alpha-galactosidase: agaR.
D-Glucose 1-phosphate <=> UDP-glucose. UTP + D-Glucose 1-phosphate <=> Diphosphate + UDP-glucose (R00289, EC 2.7.7.9). Catalysed by UTP--glucose-1-phosphate uridylyltransferase: gtaB (CLSA_c41230), yngB (CLSA_c42220).
D-Glucose 1-phosphate <=> alpha-D-Glucose 6-phosphate (R00959, EC 5.4.2.2). Catalysed by phosphoglucomutase: pgcA1 (CLSA_c12290), pgcA2 (CLSA_c42240).
3-beta-D-Galactosyl-sn-glycerol <=> Glycerol + D-Galactose. 3-beta-D-Galactosyl-sn-glycerol + H2O <=> D-Galactose + Glycerol (R01104, EC 3.2.1.22). Catalysed by alpha-galactosidase: agaR.
Epimelibiose <=> D-Mannose + D-Galactose. Epimelibiose + H2O <=> D-Mannose + D-Galactose (R01329, EC 3.2.1.22). Catalysed by alpha-galactosidase: agaR.
Melibiitol <=> D-Sorbitol + D-Galactose. Melibiitol + H2O <=> D-Sorbitol + D-Galactose (R02926, EC 3.2.1.22). Catalysed by alpha-galactosidase: agaR.

[Modules complete in this genome]
Galactose degradation, Leloir pathway, galactose => alpha-D-glucose-1P (M00632)
UDP-Gal biosynthesis, Gal => UDP-Gal (M00554)
